Cellular respiration > tricarboxylic acid cycle > succinyl-CoA ligase heterodimer
Sequoiadendron giganteum, MapMan bin assignment (PLAZA 5.0)

Identifier: 2.3.5
Parent bin: Cellular respiration > tricarboxylic acid cycle
Child terms with annotated genes: Cellular respiration > tricarboxylic acid cycle > succinyl-CoA ligase heterodimer > subunit alpha (1); Cellular respiration > tricarboxylic acid cycle > succinyl-CoA ligase heterodimer > subunit beta (1)

Cellular respiration > tricarboxylic acid cycle > succinyl-CoA ligase heterodimer > subunit alpha (1):
SEGI_18150

Cellular respiration > tricarboxylic acid cycle > succinyl-CoA ligase heterodimer > subunit beta (1):
SEGI_32315
